Organism: Marchantia polymorpha
Source: MapMan bin assignment (MapMan store resource 538)

Genes assigned to this bin (1):
- mapoly0115s0071

MapMan bin: Protein homeostasis > protein quality control > ER Quality Control (ERQC) machinery > BiP chaperone system > co-chaperone (P58/ERdj6)
Identifier: 19.1.1.2.3
Parent bin: Protein homeostasis > protein quality control > ER Quality Control (ERQC) machinery > BiP chaperone system
